Protoporphyrin-IX biosynthesis in Aquimarina brevivitae

Class: Porphyrin-containing compound metabolism. Proteins placed by automatic annotation (unreviewed entries).

Sub-pathway: 5-aminolevulinate from L-glutamyl-tRNA(Glu)
Step 1 of 2: glutamyl-tRNA reductase (EC 1.2.1.70). Genes: hemA (EV197_0381, A0A4Q7PJT1)
  (S)-4-amino-5-oxopentanoate + tRNA(Glu) + NADP(+) = L-glutamyl-tRNA(Glu) + NADPH + H(+) [RHEA:12344]
Step 2 of 2: glutamate-1-semialdehyde 2,1-aminomutase (EC 5.4.3.8). Genes: hemL (EV197_2805, A0A4Q7NYQ3)
  (S)-4-amino-5-oxopentanoate = 5-aminolevulinate [RHEA:14265]

Sub-pathway: coproporphyrinogen-III from 5-aminolevulinate
Step 1 of 4: porphobilinogen synthase (EC 4.2.1.24). Genes: EV197_0345 (A0A4Q7PGU6)
  2 5-aminolevulinate = porphobilinogen + 2 H2O + H(+) [RHEA:24064]
Step 4 of 4: uroporphyrinogen decarboxylase (EC 4.1.1.37). Genes: hemE (EV197_0378, A0A4V2F7A8)
  uroporphyrinogen III + 4 H(+) = coproporphyrinogen III + 4 CO2 [RHEA:19865]

Sub-pathway: protoporphyrinogen-IX from coproporphyrinogen-III (AdoMet route)
Step 1 of 1: coproporphyrinogen dehydrogenase (EC 1.3.98.3). Genes: EV197_0909 (A0A4Q7PGP9)
  coproporphyrinogen III + 2 S-adenosyl-L-methionine = protoporphyrinogen IX + 2 5'-deoxyadenosine + 2 L-methionine + 2 CO2 [RHEA:15425]

Sub-pathway: protoporphyrin-IX from protoporphyrinogen-IX
Step 1 of 1. Genes: EV197_0387 (A0A4Q7PGX7)
  protoporphyrinogen IX + 3 A = protoporphyrin IX + 3 AH2 [RHEA:62000]
